Lipid IV(A) biosynthesis in Senna tora

Class: Glycolipid biosynthesis. Proteins placed by automatic annotation (unreviewed entries).

Sub-pathway: lipid IV(A) from (3R)-3-hydroxytetradecanoyl-[acyl-carrier-protein] and UDP-N-acetyl-alpha-D-glucosamine
Step 2 of 6: UDP-3-O-acyl-N-acetylglucosamine deacetylase (EC 3.5.1.108). Genes: G2W53_018744 (A0A834TSE3)
  a UDP-3-O-[(3R)-3-hydroxyacyl]-N-acetyl-alpha-D-glucosamine + H2O = a UDP-3-O-[(3R)-3-hydroxyacyl]-alpha-D-glucosamine + acetate [RHEA:67816]

Not placed at a step:
Other members. Genes: G2W53_029807 (A0A834WC98)
